Organism: Vreelandella songnenensis. Proteins placed by automatic annotation (unreviewed entries).

Member: phosphatidylglycerol--prolipoprotein diacylglyceryl transferase (EC 2.5.1.145). Genes: lgt (B0H98_101342, A0A2T0V898)
  L-cysteinyl-[prolipoprotein] + a 1,2-diacyl-sn-glycero-3-phospho-(1'-sn-glycerol) = an S-1,2-diacyl-sn-glyceryl-L-cysteinyl-[prolipoprotein] + sn-glycerol 1-phosphate + H(+) [RHEA:56712]

Pathway: lipoprotein biosynthesis (diacylglyceryl transfer) (protein modification) in Vreelandella songnenensis.
